Pathway: Selenocompound metabolism - Streptomyces glycanivorans
KEGG pathway sgly00450
Organism: Streptomyces glycanivorans (Prokaryotes > Bacteria > Actinomycetota > Streptomyces)
Genes are placed on KEGG's reference pathway by orthology. The organism may not use every step.
Only part of this genome's gene assignments is listed here.
Class: Metabolism > Metabolism of other amino acids

Reactions:
* Selenate => Adenylyl selenate. ATP + Selenate <=> Diphosphate + Adenylyl selenate (R04929, EC 2.7.7.4). Catalysed by sulfate adenylyltransferase subunit 1: P8A20_06370; sulfate adenylyltransferase subunit 2: cysD (P8A20_06365).
* L-Selenocystathionine => Selenohomocysteine. L-Selenocystathionine + H2O <=> Selenohomocysteine + Ammonia + Pyruvate (R04941, EC 4.4.1.13). Catalysed by cysteine-S-conjugate beta-lyase: P8A20_19135, P8A20_33070.
* Selenohomocysteine => L-Selenomethionine. Selenohomocysteine + 5-Methyltetrahydropteroyltri-L-glutamate <=> L-Selenomethionine + Tetrahydropteroyltri-L-glutamate (R09365, EC 2.1.1.13, 2.1.1.14). Catalysed by 5-methyltetrahydrofolate--homocysteine methyltransferase: metH (P8A20_29715); 5-methyltetrahydropteroyltriglutamate--homocysteine methyltransferase: metE (P8A20_01790).
* L-Selenomethionine => Selenomethionyl-tRNA(Met). ATP + L-Selenomethionine + tRNA(Met) <=> AMP + Diphosphate + Selenomethionyl-tRNA(Met) (R04773, EC 6.1.1.10). Catalysed by methionyl-tRNA synthetase: metG (P8A20_18580).
* Selenite => Hydrogen selenide. Hydrogen selenide + 3 NADP+ + 3 H2O <=> Selenite + 3 NADPH + 5 H+ (R03596, EC 1.8.1.9). Catalysed by thioredoxin reductase (NADPH): trxB (P8A20_18100), trxB (P8A20_25305).
* Methylselenic acid => Methaneselenol. 2 NADPH + 2 H+ + Methylselenic acid <=> 2 NADP+ + 2 H2O + Methaneselenol (R09372, EC 1.8.1.9). Catalysed by thioredoxin reductase (NADPH): trxB.
